L-histidine biosynthesis in Rubripirellula amarantea

Class: Amino-acid biosynthesis. Proteins placed by automatic annotation (unreviewed entries).

Sub-pathway: L-histidine from 5-phospho-alpha-D-ribose 1-diphosphate
Step 1 of 9: ATP phosphoribosyltransferase (EC 2.4.2.17). Genes: hisG (Pla22_21450, A0A5C5WV58)
  1-(5-phospho-beta-D-ribosyl)-ATP + diphosphate = 5-phospho-alpha-D-ribose 1-diphosphate + ATP [RHEA:18473]
Step 2 of 9: phosphoribosyl-ATP diphosphatase (EC 3.6.1.31). Genes: hisE (Pla22_21460, A0A5C5WWB1)
  1-(5-phospho-beta-D-ribosyl)-ATP + H2O = 1-(5-phospho-beta-D-ribosyl)-5'-AMP + diphosphate + H(+) [RHEA:22828]
Step 3 of 9: phosphoribosyl-AMP cyclohydrolase (EC 3.5.4.19); phosphoribosyl-ATP diphosphatase (EC 3.6.1.31). Genes: hisI (Pla22_15890, A0A5C5WVE6)
  1-(5-phospho-beta-D-ribosyl)-5'-AMP + H2O = 1-(5-phospho-beta-D-ribosyl)-5-[(5-phospho-beta-D-ribosylamino)methylideneamino]imidazole-4-carboxamide [RHEA:20049]
  1-(5-phospho-beta-D-ribosyl)-ATP + H2O = 1-(5-phospho-beta-D-ribosyl)-5'-AMP + diphosphate + H(+) [RHEA:22828]
Step 5 of 9: imidazole glycerol-phosphate synthase (EC 4.3.2.10). Genes: hisF (Pla22_15440, A0A5C5WTR4)
  5-[(5-phospho-1-deoxy-D-ribulos-1-ylimino)methylamino]-1-(5-phospho-beta-D-ribosyl)imidazole-4-carboxamide + L-glutamine = D-erythro-1-(imidazol-4-yl)glycerol 3-phosphate + 5-amino-1-(5-phospho-beta-D-ribosyl)imidazole-4-carboxamide + L-glutamate + H(+) [RHEA:24793]
Step 5 of 9: imidazole glycerol-phosphate synthase (EC 4.3.2.10); glutaminase (EC 3.5.1.2). Genes: hisH1 (Pla22_21470, A0A5C5WVD4)
  5-[(5-phospho-1-deoxy-D-ribulos-1-ylimino)methylamino]-1-(5-phospho-beta-D-ribosyl)imidazole-4-carboxamide + L-glutamine = D-erythro-1-(imidazol-4-yl)glycerol 3-phosphate + 5-amino-1-(5-phospho-beta-D-ribosyl)imidazole-4-carboxamide + L-glutamate + H(+) [RHEA:24793]
  L-glutamine + H2O = L-glutamate + NH4(+) [RHEA:15889]
Step 6 of 9: imidazoleglycerol-phosphate dehydratase (EC 4.2.1.19). Genes: hisB (Pla22_08270, A0A5C5WSR8)
  D-erythro-1-(imidazol-4-yl)glycerol 3-phosphate = 3-(imidazol-4-yl)-2-oxopropyl phosphate + H2O [RHEA:11040]
Step 7 of 9: histidinol-phosphate transaminase (EC 2.6.1.9). Genes: hisC (Pla22_08260, A0A5C5WRJ6)
  L-histidinol phosphate + 2-oxoglutarate = 3-(imidazol-4-yl)-2-oxopropyl phosphate + L-glutamate [RHEA:23744]
Step 8 of 9: histidinol-phosphatase (EC 3.1.3.15). Genes: hisK (Pla22_45680, A0A5C5WHU3)
  L-histidinol phosphate + H2O = L-histidinol + phosphate [RHEA:14465]
Step 9 of 9: histidinol dehydrogenase (EC 1.1.1.23). Genes: hisD (Pla22_08240, A0A5C5WQW6)
  L-histidinol + 2 NAD(+) + H2O = L-histidine + 2 NADH + 3 H(+) [RHEA:20641]
